Glycerophospholipid metabolism - Trachymyrmex cornetzi
KEGG pathway tcz00564
Organism: Trachymyrmex cornetzi (Eukaryotes > Animals > Insects > Hymenoptera)
The steps and any description are KEGG's general ones. This genome's genes are matched to them by orthology.
Only part of this genome's gene assignments is listed here.
Class: Metabolism > Lipid metabolism

Phosphatidylcholine (PC) biosynthesis, choline => PC (module M00090, complete in this genome)
Step 1: Choline => Choline phosphate. ATP + Choline <=> ADP + Choline phosphate (R01021, EC 2.7.1.32). Catalysed by choline/ethanolamine kinase: 108769199.
Step 2: Choline phosphate => CDP-choline. CTP + Choline phosphate <=> Diphosphate + CDP-choline (R01890, EC 2.7.7.15). Catalysed by choline-phosphate cytidylyltransferase: 108764422.
Step 3: CDP-choline => Phosphatidylcholine. CDP-choline + 1,2-Diacyl-sn-glycerol <=> CMP + Phosphatidylcholine (R01321, EC 2.7.8.2). Catalysed by choline/ethanolamine phosphotransferase: bbc (108769038).

Phosphatidylethanolamine (PE) biosynthesis, ethanolamine => PE (module M00092, complete in this genome)
Step 1: Ethanolamine => Ethanolamine phosphate. ATP + Ethanolamine <=> ADP + Ethanolamine phosphate (R01468, EC 2.7.1.82). Catalysed by ethanolamine kinase: eas (108769395); choline/ethanolamine kinase: 108769199.
Step 2: Ethanolamine phosphate => CDP-ethanolamine. CTP + Ethanolamine phosphate <=> Diphosphate + CDP-ethanolamine (R02038, EC 2.7.7.14). Catalysed by ethanolamine-phosphate cytidylyltransferase: Pect (108761520).
Step 3: CDP-ethanolamine => Phosphatidylethanolamine. CDP-ethanolamine + 1,2-Diacyl-sn-glycerol <=> CMP + Phosphatidylethanolamine (R02057, EC 2.7.8.1). Catalysed by ethanolaminephosphotransferase: 108762069; choline/ethanolamine phosphotransferase: bbc.

Further reactions
- Phosphatidylserine => Phosphatidylethanolamine. Phosphatidylserine <=> Phosphatidylethanolamine + CO2 (R02055, EC 4.1.1.65). Catalysed by phosphatidylserine decarboxylase: Pisd (108769186).
- Choline => Acetylcholine. Acetyl-CoA + Choline <=> CoA + Acetylcholine (R01023, EC 2.3.1.6). Catalysed by choline O-acetyltransferase: VAChT (108759065).
- Phosphatidylcholine => Phosphatidate. Phosphatidylcholine + H2O <=> Phosphatidate + Choline (R01310, EC 3.1.4.4). Catalysed by phospholipase D1/2: Pld (108766038); phospholipase D3/4: 108768030.
- Phosphatidate => 1,2-Diacyl-sn-glycerol. Phosphatidate + H2O <=> 1,2-Diacyl-sn-glycerol + Orthophosphate (R02239, EC 3.1.3.4). Catalysed by phosphatidate phosphatase LPIN: Lpin (108757895); diacylglycerol diphosphate phosphatase / phosphatidate phosphatase: 108766505.
- Phosphatidylcholine => 1-Acyl-sn-glycero-3-phosphocholine. Phosphatidylcholine + H2O <=> 1-Acyl-sn-glycero-3-phosphocholine + Fatty acid (R01315, EC 3.1.1.4). Catalysed by phospholipase B1, membrane-associated: 108759035; calcium-independent phospholipase A2: iPLA2-VIA (108770624).
- 1-Acyl-sn-glycero-3-phosphocholine => Phosphatidylcholine. Acyl-CoA + 1-Acyl-sn-glycero-3-phosphocholine <=> CoA + Phosphatidylcholine (R01318, EC 2.3.1.23). Catalysed by lysophosphatidylcholine acyltransferase / lyso-PAF acetyltransferase: LPCAT (108765472); lysophospholipid acyltransferase 5: nes (108765341).
- 1-Acyl-sn-glycero-3-phosphocholine => sn-Glycero-3-phosphocholine. 1-Acyl-sn-glycero-3-phosphocholine + H2O <=> sn-Glycero-3-phosphocholine + Fatty acid (R02746, EC 3.1.1.5). Catalysed by lysophospholipase III: 108769538; phospholipase B1, membrane-associated: 108759035; lysophospholipid hydrolase: sws (108770809).
- sn-Glycero-3-phosphocholine => sn-Glycerol 3-phosphate + Choline. sn-Glycero-3-phosphocholine + H2O <=> Choline + sn-Glycerol 3-phosphate (R01030, EC 3.1.4.2). Catalysed by glycerophosphocholine phosphodiesterase GPCPD1: 108766156.
- sn-Glycerol 3-phosphate <=> Glycerone phosphate. sn-Glycerol 3-phosphate + NAD+ <=> Glycerone phosphate + NADH + H+ (R00842, EC 1.1.1.8). Catalysed by glycerol-3-phosphate dehydrogenase (NAD+): Gpdh1 (108767775), 108767776.
- Glycerone phosphate => Acylglycerone phosphate. Acyl-CoA + Glycerone phosphate <=> CoA + Acylglycerone phosphate (R01013, EC 2.3.1.42). Catalysed by glyceronephosphate O-acyltransferase: Dhap-at (108766287).
- 1-Acyl-sn-glycerol 3-phosphate => Phosphatidate. Phosphatidate + CoA <=> 1-Acyl-sn-glycerol 3-phosphate + Acyl-CoA (R02241, EC 2.3.1.51). Catalysed by lysophosphatidate acyltransferase: Agpat1 (108769694); lysocardiolipin and lysophospholipid acyltransferase: 108761896; lysophospholipid acyltransferase 1/2: oys (108762694); lysophosphatidic acid acyltransferase / lysophosphatidylinositol acyltransferase: 108757490.
- sn-Glycerol 3-phosphate <=> Glycerone phosphate. sn-Glycerol 3-phosphate + FAD <=> Glycerone phosphate + FADH2 (R00848, EC 1.1.5.3). Catalysed by glycerol-3-phosphate dehydrogenase: Gpo1 (108762910).
- sn-Glycerol 3-phosphate => 1-Acyl-sn-glycerol 3-phosphate. sn-Glycerol 3-phosphate + Acyl-CoA <=> 1-Acyl-sn-glycerol 3-phosphate + CoA (R00851, EC 2.3.1.15). Catalysed by glycerol-3-phosphate O-acyltransferase 1/2: mino (108758436).
- Phosphatidylcholine => Phosphatidylserine. Phosphatidylcholine + L-Serine <=> Phosphatidylserine + Choline (R07377). Catalysed by phosphatidylserine synthase 1: l(3)77CDf (108764650).
- 2-Acyl-sn-glycero-3-phosphocholine => sn-Glycero-3-phosphocholine. 2-Acyl-sn-glycero-3-phosphocholine + H2O <=> sn-Glycero-3-phosphocholine + Fatty acid (R02747, EC 3.1.1.5). Catalysed by lysophospholipase II: Apt1 (108763032); phospholipase B1, membrane-associated: 108759035; lysophospholipid hydrolase: sws.
- Phosphatidylethanolamine => Phosphatidate. Phosphatidylethanolamine + H2O <=> Ethanolamine + Phosphatidate (R02051, EC 3.1.4.4). Catalysed by phospholipase D1/2: Pld; phospholipase D3/4: 108768030.
- Phosphatidylethanolamine => Ethanolamine phosphate + 1,2-Diacyl-sn-glycerol. Phosphatidylethanolamine + H2O <=> 1,2-Diacyl-sn-glycerol + Ethanolamine phosphate (R02052, EC 3.1.4.62). Catalysed by sphingomyelin synthase / ceramide phosphoethanolamine synthase / phosphatidylethanolamine phospholipase C: 108763111; ceramide phosphoethanolamine synthase / phosphatidylethanolamine phospholipase C: SMSr (108760684).
- Ethanolamine phosphate => Acetaldehyde. Ethanolamine phosphate + H2O <=> Acetaldehyde + Ammonia + Orthophosphate (R00748, EC 4.2.3.2). Catalysed by ethanolamine-phosphate phospho-lyase: 108768468.
- Phosphatidylethanolamine => 1-Acyl-sn-glycero-3-phosphoethanolamine. Phosphatidylethanolamine + H2O <=> 1-Acyl-sn-glycero-3-phosphoethanolamine + Fatty acid (R02053, EC 3.1.1.4). Catalysed by phospholipase B1, membrane-associated: 108759035; calcium-independent phospholipase A2: iPLA2-VIA.
- 1-Acyl-sn-glycero-3-phosphoethanolamine => sn-Glycero-3-phosphoethanolamine. 1-Acyl-sn-glycero-3-phosphoethanolamine + H2O <=> Fatty acid + sn-Glycero-3-phosphoethanolamine (R03416, EC 3.1.1.5). Catalysed by phospholipase B1, membrane-associated: 108759035; lysophospholipid hydrolase: sws.
- sn-Glycero-3-phosphoethanolamine => Ethanolamine + sn-Glycerol 3-phosphate. sn-Glycero-3-phosphoethanolamine + H2O <=> Ethanolamine + sn-Glycerol 3-phosphate (R01470, EC 3.1.4.2). Catalysed by glycerophosphocholine phosphodiesterase GPCPD1: 108766156.
- 1-Acyl-sn-glycero-3-phosphoethanolamine => Phosphatidylethanolamine. Phosphatidylethanolamine + CoA <=> 1-Acyl-sn-glycero-3-phosphoethanolamine + Acyl-CoA (R04480, EC 2.3.1.23). Catalysed by lysophospholipid acyltransferase 5: nes; lysophospholipid acyltransferase 1/2: oys.
- 2-Acyl-sn-glycero-3-phosphoethanolamine => sn-Glycero-3-phosphoethanolamine. 2-Acyl-sn-glycero-3-phosphoethanolamine + H2O <=> Fatty acid + sn-Glycero-3-phosphoethanolamine (R03417, EC 3.1.1.5). Catalysed by lysophospholipase II: Apt1; phospholipase B1, membrane-associated: 108759035; lysophospholipid hydrolase: sws.
- CDP-diacylglycerol => Phosphatidylglycerophosphate. CDP-diacylglycerol + sn-Glycerol 3-phosphate <=> CMP + Phosphatidylglycerophosphate (R01801, EC 2.7.8.5). Catalysed by CDP-diacylglycerol---glycerol-3-phosphate 3-phosphatidyltransferase: PGS1 (108763635).
- CDP-diacylglycerol + Phosphatidylglycerol => Cardiolipin. Phosphatidylglycerol + CDP-diacylglycerol <=> Cardiolipin + CMP (R02030, EC 2.7.8.41). Catalysed by cardiolipin synthase (CMP-forming): CLS (108769675).
- Monolysocardiolipin => Cardiolipin. Acyl-CoA + Monolysocardiolipin <=> CoA + Cardiolipin (R09037, EC 2.3.1.-). Catalysed by monolysocardiolipin acyltransferase: Taz (108767057); lysocardiolipin and lysophospholipid acyltransferase: 108761896.
- CDP-diacylglycerol => 1-Phosphatidyl-D-myo-inositol. CDP-diacylglycerol + myo-Inositol <=> CMP + 1-Phosphatidyl-D-myo-inositol (R01802, EC 2.7.8.11). Catalysed by CDP-diacylglycerol--inositol 3-phosphatidyltransferase: Pis (108758698).
- 1-Acylglycerophosphoinositol => 1-Phosphatidyl-D-myo-inositol. Acyl-CoA + 1-Acylglycerophosphoinositol <=> CoA + 1-Phosphatidyl-D-myo-inositol (R09034, EC 2.3.1.-). Catalysed by lysocardiolipin and lysophospholipid acyltransferase: 108761896; lysophospholipid acyltransferase 7: frj (108760509); lysophosphatidic acid acyltransferase / lysophosphatidylinositol acyltransferase: 108757490.
- 1-Acyl-sn-glycero-3-phosphoserine => Phosphatidylserine. Acyl-CoA + 1-Acyl-sn-glycero-3-phosphoserine <=> CoA + Phosphatidylserine (R09035, EC 2.3.1.-). Catalysed by lysophospholipid acyltransferase 5: nes; lysophospholipid acyltransferase 1/2: oys.
- 1-Acyl-sn-glycero-3-phosphoglycerol => Phosphatidylglycerol. Acyl-CoA + 1-Acyl-sn-glycero-3-phosphoglycerol <=> CoA + Phosphatidylglycerol (R09036, EC 2.3.1.-). Catalysed by lysophosphatidylcholine acyltransferase / lyso-PAF acetyltransferase: LPCAT; lysocardiolipin and lysophospholipid acyltransferase: 108761896; lysophosphatidylglycerol acyltransferase 1: 108760492.

Modules complete in this genome
- Phosphatidylcholine (PC) biosynthesis, choline => PC (M00090)
- Phosphatidylethanolamine (PE) biosynthesis, ethanolamine => PE (M00092)
